# Cell wall organisation > lignin > monolignol biosynthesis > Cyt-P450 hydroxylase electron supply > NADPH:cytochrome P450 reductase (CPR)

Organism: Setaria viridis
Source: MapMan bin assignment (PLAZA 5.0)

Genes assigned to this bin (3):
- LOC117845367 (NADPH--cytochrome P450 reductase 3)
- LOC117848722 (NADPH--cytochrome P450 reductase 1)
- LOC117861616 (NADPH--cytochrome P450 reductase)

Identifier: 21.6.1.10.1
Parent bin: Cell wall organisation > lignin > monolignol biosynthesis > Cyt-P450 hydroxylase electron supply
